A KEGG organism pathway
Organism: Oxyplasma meridianum (Prokaryotes > Archaea > Thermoplasmatota > Oxyplasma)
The steps and any description are KEGG's general ones. This genome's genes are matched to them by orthology.
Only part of this genome's gene assignments is listed here.

[Reactions]
3'-Phosphoadenylyl sulfate => Sulfite. Thioredoxin + 3'-Phosphoadenylyl sulfate <=> Thioredoxin disulfide + Sulfite + Adenosine 3',5'-bisphosphate (R02021, EC 1.8.4.8). Catalysed by phosphoadenosine phosphosulfate reductase: OXIME_000747.

Name of this pathway: Sulfur metabolism - Oxyplasma meridianum
KEGG pathway omr00920
Class: Metabolism > Energy metabolism
